Pathway: Tyrosine metabolism - Sulfurisphaera tokodaii
KEGG pathway sto00350
Organism: Sulfurisphaera tokodaii (Prokaryotes > Archaea > Thermoproteota > Sulfurisphaera)
Derived from the reference map by orthology, which does not show that the pathway is active here.
Class: Metabolism > Amino acid metabolism

Reactions
  L-Tyrosine <=> 3-(4-Hydroxyphenyl)pyruvate. L-Tyrosine + 2-Oxoglutarate <=> 3-(4-Hydroxyphenyl)pyruvate + L-Glutamate (R00734, EC 2.6.1.1, 2.6.1.9). Catalysed by aspartate aminotransferase: aspC (STK_12250); histidinol-phosphate aminotransferase: hisC (STK_14580).
  4-Hydroxyphenylacetate => 3,4-Dihydroxyphenylacetate. 4-Hydroxyphenylacetate + Oxygen + NADH + H+ <=> 3,4-Dihydroxyphenylacetate + NAD+ + H2O (R02698, EC 1.14.14.9). Catalysed by 4-hydroxyphenylacetate 3-monooxygenase: pheA1 (STK_07260).
  3-Hydroxyphenylacetate => 3,4-Dihydroxyphenylacetate. 3-Hydroxyphenylacetate + Oxygen + NADH + H+ <=> 3,4-Dihydroxyphenylacetate + NAD+ + H2O (R03299, EC 1.14.14.9). Catalysed by 4-hydroxyphenylacetate 3-monooxygenase: pheA1.
  3,4-Dihydroxyphenylethyleneglycol <=> 3,4-Dihydroxymandelaldehyde. 3,4-Dihydroxyphenylethyleneglycol + NAD+ <=> 3,4-Dihydroxymandelaldehyde + NADH + H+ (R04880, EC 1.1.1.1). Catalysed by alcohol dehydrogenase, propanol-preferring: adh (STK_00530), adh (STK_25770).
